Ribosome 30S subunit in Gilliamella apicola wkB1

Genome GCF_000599985.1 (Gammaproteobacteria); 21 of 21 orthologous groups present.

- RpsA, Ribosomal protein S1 (COG0539): GAPWK_RS04665 (WP_025315112.1, 560 aa)
- RpsB, Ribosomal protein S2 (COG0052): GAPWK_RS14005 (WP_038517639.1, 245 aa)
- RpsC, Ribosomal protein S3 (COG0092): GAPWK_RS00735 (WP_025314388.1, 245 aa)
- RpsD, Ribosomal protein S4 or related protein (COG0522): GAPWK_RS00825 (WP_025314406.1, 206 aa)
- RpsE, Ribosomal protein S5 (COG0098): GAPWK_RS00790 (WP_025314399.1, 166 aa)
- RpsF, Ribosomal protein S6 (COG0360): GAPWK_RS03850 (WP_025314967.1, 127 aa)
- RpsG, Ribosomal protein S7 (COG0049): GAPWK_RS12900 (WP_025316631.1, 156 aa)
- RpsH, Ribosomal protein S8 (COG0096): GAPWK_RS00775 (WP_025314396.1, 130 aa)
- RpsI, Ribosomal protein S9 (COG0103): GAPWK_RS04455 (WP_025315072.1, 130 aa)
- RpsJ, Ribosomal protein S10 (COG0051): GAPWK_RS00700 (WP_006120582.1, 103 aa)
- RpsK, Ribosomal protein S11 (COG0100): GAPWK_RS00820 (WP_025314405.1, 129 aa)
- RpsL, Ribosomal protein S12 (COG0048): GAPWK_RS12895 (WP_025316630.1, 124 aa)
- RpsM, Ribosomal protein S13 (COG0099): GAPWK_RS00815 (WP_025314404.1, 118 aa)
- RpsN, Ribosomal protein S14 (COG0199): GAPWK_RS00770 (WP_025314395.1, 101 aa)
- RpsO, Ribosomal protein S15P/S13E (COG0184): GAPWK_RS10195 (WP_025316125.1, 89 aa)
- RpsP, Ribosomal protein S16 (COG0228): GAPWK_RS02110 (WP_025314644.1, 82 aa)
- RpsQ, Ribosomal protein S17 (COG0186): GAPWK_RS00750 (WP_025314391.1, 86 aa)
- RpsR, Ribosomal protein S18 (COG0238): GAPWK_RS03840 (WP_025314965.1, 75 aa)
- RpsS, Ribosomal protein S19 (COG0185): GAPWK_RS00725 (WP_024496505.1, 92 aa)
- RpsT, Ribosomal protein S20 (COG0268): GAPWK_RS12315 (WP_025316521.1, 87 aa)
- RpsU, Ribosomal protein S21 (COG0828): GAPWK_RS02340 (WP_025314687.1, 71 aa)
